Glutathione metabolism in Azospirillum sp. (strain B510)
Subsystem of Path2Models BMID000000141820, a genome-scale metabolic model of Azospirillum sp. (strain B510). It holds 20 reactions and 41 genes.
The model assigns no subsystems; reactions are grouped by the KEGG pathway of their KEGG reaction, so a group may be only a fragment of its pathway. Arrows are two-way because the pipeline did not curate directions.

1. D-glucose-6-phosphate:NADP+ 1-oxidoreductase, EC 1.1.1.49
   H(+) + 6-O-phosphono-D-glucono-1,5-lactone + NADPH <-> NADP(+) + beta-D-glucose 6-phosphate(2-)  (intracellular)
   Genes: AZL_a09910 or MetaCyc_GBYD_3966_MONOMER
   KEGG R00835, R02736

2. Isocitrate:NADP+ oxidoreductase (decarboxylating), EC 1.1.1.42
   CO(2) + 2-oxoglutarate + NADPH <-> NADP(+) + isocitrate(3-)  (intracellular)
   Genes: AZL_016830 or AZL_016900
   KEGG R00267

3. glutathione:NADP+ oxidoreductase, EC 1.6.4.2, 1.8.1.7
   H(+) + glutathione disulfide(2-) + NADPH <-> NADP(+) + 2 glutathione  (intracellular)
   Genes: AZL_a04110 or MetaCyc_GBYD_3366_MONOMER
   KEGG R00115

4. glutathione:hydrogen-peroxide oxidoreductase, EC 1.11.1.9
   hydrogen peroxide + 2 glutathione <-> glutathione disulfide(2-) + 2 H2O  (intracellular)
   Genes: AZL_027970 or MetaCyc_GBYD_2853_MONOMER
   KEGG R00274

5. glutathione:lipid-hydroperoxide oxidoreductase, EC 1.11.1.12
   lipid + glutathione disulfide(2-) + 2 H2O <-> alkyl hydroperoxide + 2 glutathione  (intracellular)
   Genes: MetaCyc_GBYD_2853_MONOMER
   KEGG R03167

6. gamma-L-glutamyl-L-cysteine:glycine ligase (ADP-forming), EC 6.3.2.3
   H(+) + glutathione + ADP + phosphate <-> glycine + ATP + L-gamma-glutamyl-L-cysteinate(1-)  (intracellular)
   Genes: AZL_028090 or MetaCyc_GBYD_2865_MONOMER
   KEGG R00497

7. L-glutamate:L-cysteine gamma-ligase (ADP-forming), EC 6.3.2.2
   H(+) + L-gamma-glutamyl-L-cysteinate(1-) + ADP + phosphate <-> ATP + L-cysteine zwitterion + L-glutamate  (intracellular)
   Genes: AZL_007600 or MetaCyc_GBYD_775_MONOMER
   KEGG R00894

8. L-cysteinylglycine dipeptidase, EC 3.4.11.1, 3.4.11.2, 3.4.11.23, 3.4.13.-, 3.4.13.18, 3.4.13.3
   H2O + L-cysteinylglycine <-> glycine + L-cysteine zwitterion  (intracellular)
   Genes: AZL_a04390 or AZL_000960 or AZL_019490 or MetaCyc_GBYD_3394_MONOMER
   KEGG R00899

9. R04951, EC 3.4.11.1, 3.4.11.2, 3.4.11.23, 3.4.13.-
   H2O + R-S-Cysteinylglycine <-> S-alkyl-L-cysteine + glycine  (intracellular)
   Genes: AZL_a04390 or AZL_000960 or AZL_019490
   KEGG R04951

10. (5-Glutamyl)-peptide:amino-acid 5-glutamyltransferase, EC 2.3.2.2
   H2O + R-S-Glutathione <-> H(+) + R-S-Cysteinylglycine + L-glutamate  (intracellular)
   Genes: AZL_023670 or AZL_b03710 or AZL_d01760
   KEGG R03916

11. glutathione gamma-glutamylaminopeptidase, EC 2.3.2.2, 3.4.11.4, 3.4.19.13
   H2O + glutathione <-> L-cysteinylglycine + L-glutamate  (intracellular)
   Genes: AZL_023670 or AZL_b03710 or AZL_d01760
   KEGG R00494

12. glutathione:L-amino-acid 5-glutamyltransferase, EC 2.3.2.2
   H(+) + an L-amino acid + glutathione <-> 5-L-glutamyl amino acid + L-cysteinylglycine  (intracellular)
   Genes: AZL_023670 or AZL_b03710 or AZL_d01760 or MetaCyc_GBYD_2409_MONOMER or MetaCyc_GBYD_5458_MONOMER or MetaCyc_GBYD_4479_MONOMER
   KEGG R01262

13. (5-L-Glutamyl)-L-amino-acid 5-glutamyltransferase (cyclizing), EC 2.3.2.4
   H(+) + an L-amino acid + 5-oxo-L-prolinate <-> 5-L-glutamyl amino acid  (intracellular)
   KEGG R03749

14. 5-oxo-L-proline amidohydrolase (ATP-hydrolysing), EC 3.5.2.9
   2 H2O + ATP + 5-oxo-L-prolinate <-> H(+) + ADP + L-glutamate + phosphate  (intracellular)
   Genes: AZL_020650 or MetaCyc_GBYD_2097_MONOMER
   KEGG R00251

15. RX:glutathione R-transferase, EC 2.5.1.18
   hexyl group + R-S-Glutathione <-> glutathione + RX  (intracellular)
   Genes: AZL_000980 or AZL_003830 or AZL_024890 or AZL_a02570 or AZL_a05560 or AZL_c01070 or AZL_d01410
   KEGG R03522

16. gamma-L-glutamyl-L-cysteinyl-glycine:spermidine ligase (ADP-forming), EC 6.3.1.8, 6.3.1.9
   H(+) + glutathionylspermidinium(2+) + ADP + phosphate <-> spermidine(3+) + ATP + glutathione  (intracellular)
   Genes: AZL_d04350 or MetaCyc_GBYD_5720_MONOMER or MetaCyc_GBYD_2356_MONOMER
   KEGG R01917

17. gamma-L-glutamyl-L-cysteinyl-glycine:spermidine amidase, EC 3.5.1.-, 3.5.1.78
   spermidine(3+) + glutathione <-> glutathionylspermidinium(2+) + H2O  (intracellular)
   Genes: AZL_d04350
   KEGG R01918

18. S-adenosylmethioninamine:spermidine 3-aminopropyltransferase, EC 2.5.1.16, 2.5.1.22
   H(+) + 5'-S-methyl-5'-thioadenosine + spermine(4+) <-> spermidine(3+) + S-adenosylmethioninaminium  (intracellular)
   KEGG R02869

19. 6-phospho-D-gluconate:NADP+ 2-oxidoreductase, EC 1.1.1.43
   H(+) + 6-phospho-2-dehydro-D-gluconate(3-) + NADPH <-> 6-phosphonatooxy-D-gluconate + NADP(+)  (intracellular)
   Genes: MetaCyc_GBYD_5036_MONOMER
   KEGG R02034

20. L-ornithine carboxy-lyase (putrescine-forming), EC 4.1.1.17
   H(+) + L-ornithinium(1+) <-> putrescine + CO(2)  (intracellular)
   Genes: AZL_006200 or AZL_014440 or AZL_e00690 or MetaCyc_GBYD_5882_MONOMER or MetaCyc_GBYD_635_MONOMER or MetaCyc_GBYD_1469_MONOMER
   KEGG R00670

Genes: AZL_a09910, MetaCyc_GBYD_3966_MONOMER, AZL_006200, AZL_014440, AZL_e00690, MetaCyc_GBYD_5882_MONOMER, MetaCyc_GBYD_635_MONOMER, MetaCyc_GBYD_1469_MONOMER, AZL_a04390, AZL_000960, AZL_019490, AZL_023670, AZL_b03710, AZL_d01760, AZL_027970, MetaCyc_GBYD_2853_MONOMER, AZL_016830, AZL_016900, AZL_028090, MetaCyc_GBYD_2865_MONOMER, AZL_007600, MetaCyc_GBYD_775_MONOMER, MetaCyc_GBYD_3394_MONOMER, AZL_020650, MetaCyc_GBYD_2097_MONOMER, MetaCyc_GBYD_2409_MONOMER, MetaCyc_GBYD_5458_MONOMER, MetaCyc_GBYD_4479_MONOMER, AZL_000980, AZL_003830, AZL_024890, AZL_a02570, AZL_a05560, AZL_c01070, AZL_d01410, AZL_d04350, MetaCyc_GBYD_5720_MONOMER, MetaCyc_GBYD_2356_MONOMER, AZL_a04110, MetaCyc_GBYD_3366_MONOMER, MetaCyc_GBYD_5036_MONOMER